Organism: Lactuca sativa
Source: MapMan bin assignment (PLAZA 5.0)

Nucleoporin (3):
Lsat_1_v5_gn_9_82540 Lsat_1_v5_gn_6_80720 Lsat_1_v5_gn_1_87860

Nucleoporin (2):
Lsat_1_v5_gn_4_126501, Lsat_1_v5_gn_7_11161

Nucleoporin (1):
Lsat_1_v5_gn_4_179460

Nucleoporin (1):
Lsat_1_v5_gn_8_149221

Nucleoporin (1):
Lsat_1_v5_gn_4_99980

MapMan bin: Protein translocation > nucleus > nucleocytoplasmic transport > nuclear pore complex (NPC) > central subcomplex
Identifier: 23.5.1.1.6
Parent bin: Protein translocation > nucleus > nucleocytoplasmic transport > nuclear pore complex (NPC)
Child terms with annotated genes: Protein translocation > nucleus > nucleocytoplasmic transport > nuclear pore complex (NPC) > central subcomplex > nucleoporin (NUP98) (3); Protein translocation > nucleus > nucleocytoplasmic transport > nuclear pore complex (NPC) > central subcomplex > nucleoporin (NUP62) (2); Protein translocation > nucleus > nucleocytoplasmic transport > nuclear pore complex (NPC) > central subcomplex > nucleoporin (NUP58) (1); Protein translocation > nucleus > nucleocytoplasmic transport > nuclear pore complex (NPC) > central subcomplex > nucleoporin (NUP54) (1); Protein translocation > nucleus > nucleocytoplasmic transport > nuclear pore complex (NPC) > central subcomplex > nucleoporin (NUP35) (1)
